MapMan bin: RNA biosynthesis > transcriptional regulation > Homeobox  transcription factor superfamily > transcription factor (HD-ZIP I/II)
Species: Daucus carota
Database: MapMan bin assignment (PLAZA 5.0)
Identifier: 15.5.3.1
Parent bin: RNA biosynthesis > transcriptional regulation > Homeobox  transcription factor superfamily

Genes assigned to this bin (37):
DCAR_002986 DCAR_003466 DCAR_005003 DCAR_005004 DCAR_006725 DCAR_006726 DCAR_006848 DCAR_007131 DCAR_007141 DCAR_008517 DCAR_010783 DCAR_010930 DCAR_011144 DCAR_011209 DCAR_012829 DCAR_012883 DCAR_014200 DCAR_015704 DCAR_016533 DCAR_017227 DCAR_019572 DCAR_019849 DCAR_020042 DCAR_020355 DCAR_020787
DCAR_020998 DCAR_023600 DCAR_025369 DCAR_025834 DCAR_025935 DCAR_026075 DCAR_026596 DCAR_027400 DCAR_027755 DCAR_029770 DCAR_031035 DCAR_031059
